One subsystem of AGORA2 Brachyspira aalborgi PC2022III, a genome-scale metabolic model of Brachyspira aalborgi PC2022III, version 2.01: 9 reactions and 8 genes.

1. 3,4-Dihydroxy-2-butanone-4-phosphate synthase, EC 4.1.99.12
   D-ribulose 5-phosphate(2-) → 3,4-dihydroxy-2-butanone 4-phosphate + Formate + H+  (cytosol)
   Genes: Brachyspira_aalborgi_PC2022III__.RAST.CDS.2092 and Brachyspira_aalborgi_PC2022III__.RAST.CDS.2092

2. riboflavin synthase, EC 2.5.1.9
   4-(1-D-Ribitylamino)-5-aminouracil + 3,4-dihydroxy-2-butanone 4-phosphate → 6,7-Dimethyl-8-(1-D-ribityl)lumazine + 2 H2O + phosphate  (cytosol)
   Genes: Brachyspira_aalborgi_PC2022III__.RAST.CDS.2093

3. riboflavin synthase, EC 2.5.1.9
   2 6,7-Dimethyl-8-(1-D-ribityl)lumazine → 4-(1-D-Ribitylamino)-5-aminouracil + Riboflavin  (cytosol)
   Genes: Brachyspira_aalborgi_PC2022III__.RAST.CDS.2091

4. Riboflavin Kinase, EC 2.7.1.26
   ATP + Riboflavin → ADP + FMN + H+  (cytosol)
   Genes: Brachyspira_aalborgi_PC2022III__.RAST.CDS.1285 and Brachyspira_aalborgi_PC2022III__.RAST.CDS.1285

5. FMN Adenylyltransferase, EC 2.7.7.2
   ATP + FMN + H+ → FAD + Diphosphate  (cytosol)
   Genes: Brachyspira_aalborgi_PC2022III__.RAST.CDS.1285 and Brachyspira_aalborgi_PC2022III__.RAST.CDS.1285

6. GTP cyclohydrolase II, EC 3.5.4.25
   GTP + 3 H2O → 2,5-Diamino-6-hydroxy-4-(5-phosphoribosylamino)-pyrimidine + Formate + 2 H+ + Diphosphate  (cytosol)
   Genes: Brachyspira_aalborgi_PC2022III__.RAST.CDS.2092

7. diaminohydroxyphosphoribosylaminopyrimidine deaminase, EC 3.5.4.26
   2,5-Diamino-6-hydroxy-4-(5-phosphoribosylamino)-pyrimidine + H2O + H+ → 5-Amino-6-(5-phosphoribosylamino)uracil + Ammonium  (cytosol)
   Genes: Brachyspira_aalborgi_PC2022III__.RAST.CDS.2090 and Brachyspira_aalborgi_PC2022III__.RAST.CDS.2090

8. 5-amino-6-(5-phosphoribosylamino)uracil reductase, EC 1.1.1.193
   5-Amino-6-(5-phosphoribosylamino)uracil + H+ + NADPH → 5-Amino-6-(5-phosphoribitylamino)uracil + NADP+  (cytosol)
   Genes: Brachyspira_aalborgi_PC2022III__.RAST.CDS.2090

9. 5-Nucleotidase (dTMP), EC 3.1.3.35, 3.1.3.5, 3.1.3.89
   H2O + NMN → phosphate + N-Ribosylnicotinamide  (cytosol)
   Genes: Brachyspira_aalborgi_PC2022III__.RAST.CDS.1840 or Brachyspira_aalborgi_PC2022III__.RAST.CDS.672 or Brachyspira_aalborgi_PC2022III__.RAST.CDS.669

Subsystem: Vitamin B2 metabolism